Histidine metabolism in Paeniclostridium sordellii W2946
Subsystem of AGORA2 Paeniclostridium sordellii W2946, a genome-scale metabolic model of Paeniclostridium sordellii W2946, version 2.01. It holds 5 reactions and 5 genes.
Reactions are grouped by the subsystem they have in other AGORA2 strains.

reaction | equation | compartment | EC | gene rule | PMID
HISD: Histidase | L-histidine -> Ammonium + Urocanate | cytoplasm | 4.3.1.3 | Paeniclostridium_sordellii_W2946__.RAST.CDS.2231 | -
URCN: Urocanase | Water + Urocanate -> 4-Imidazolone-5-propanoate | cytoplasm | 4.2.1.49 | Paeniclostridium_sordellii_W2946__.RAST.CDS.2230 | -
IZPN: Imidazolonepropionase | 4-Imidazolone-5-propanoate + Water -> N-Formimidoyl-L-glutamate + proton | cytoplasm | 3.5.2.7 | Paeniclostridium_sordellii_W2946__.RAST.CDS.2228 | -
HISTP: histidinol-phosphatase | Water + L-Histidinol phosphate -> L-Histidinol + hydrogenphosphate | cytoplasm | 3.1.3.15 | Paeniclostridium_sordellii_W2946__.RAST.CDS.466 | -
IMACTD: Imidazole Acetaldeyde Dehydrogenase | Water + imidazole-4-acetaldehyde + Nicotinamide adenine dinucleotide -> 2 proton + imidazol-4-ylacetate + Nicotinamide adenine dinucleotide - reduced | cytoplasm | 1.2.1.3 | Paeniclostridium_sordellii_W2946__.RAST.CDS.1919 | -